Organism: Homo sapiens

Predicted complexes listed under this subunit:
- CUSTOS, [this subunit] [hu.MAP3]

Subunit: ESF1